Propanoyl-CoA degradation in Rhodopseudomonas rhenobacensis

Class: Metabolic intermediate metabolism. Proteins placed by automatic annotation (unreviewed entries).

Sub-pathway: succinyl-CoA from propanoyl-CoA
Step 1 of 3: propionyl-CoA carboxylase (EC 6.4.1.3). Genes: HNR60_003499 (A0A7W7Z665)
  propanoyl-CoA + hydrogencarbonate + ATP = (S)-methylmalonyl-CoA + ADP + phosphate + H(+) [RHEA:23720]
